MapMan bin: Protein modification > phosphorylation > protein tyrosine phosphatase (PTP) superfamily > PTP phosphatase (SSU72)
Species: Phyllostachys edulis
Database: MapMan bin assignment (PLAZA 5.0)
Identifier: 18.4.24.3
Parent bin: Protein modification > phosphorylation > protein tyrosine phosphatase (PTP) superfamily

Genes assigned to this bin (4):
- PH02Gene28860
- PH02Gene35253
- PH02Gene46629
- PH02Gene51110
